Organism: Homo sapiens

Predicted complexes listed under this subunit:
1. BAG3, [this subunit] [hu.MAP]
2. CAMK2B, LONRF2, SETD2, [this subunit] [hu.MAP3]
3. DUSP4, CAMK2B, LONRF2, SETD2, [this subunit] [hu.MAP3]
4. TRAF5, SIPA1L1, SIPA1L3, TRIM27, TROAP, CEP78, SAMD4B, SACK1H, USP54, C2CD5, ALMS1, MPHOSPH9, LZTS2, SIPA1L2, [this subunit], PLEKHG1, LZTS1 [hu.MAP2]

Subunit: HSPB8